Sulfur metabolism - Pseudogemmatithrix spongiicola
KEGG pathway pspc00920
Organism: Pseudogemmatithrix spongiicola (Prokaryotes > Bacteria > Gemmatimonadota > Pseudogemmatithrix)
Derived from the reference map by orthology, which does not show that the pathway is active here.
Only part of this genome's gene assignments is listed here.
Class: Metabolism > Energy metabolism

Sulfur is an essential element for life and the metabolism of organic sulfur compounds plays an important role in the global sulfur cycle. Sulfur occurs in various oxidation states ranging from +6 in sulfate to -2 in sulfide (H2S). Sulfate reduction can occur in both an energy consuming assimilatory pathway and an energy producing dissimilatory pathway. The assimilatory pathway, which is found in a wide range of organisms, produces reduced sulfur compounds for the biosynthesis of S-containing amino acids and does not lead to direct excretion of sulfide. In the dissimilatory pathway, which is restricted to obligatory anaerobic bacterial and archaeal lineages, sulfate (or sulfur) is the terminal electron acceptor of the respiratory chain producing large quantities of inorganic sulfide. Both pathways start from the activation of sulfate by reaction with ATP to form adenylyl sulfate (APS). In the assimilatory pathway APS is converted to 3'-phosphoadenylyl sulfate (PAPS) and then reduced to sulfite, and sulfite is further reduced to sulfide by the assimilatory sulfite reductase. In the dissimilatory pathway APS is directly reduced to sulfite, and sulfite is further reduced to sulfide by the dissimilatory sulfite reductase. The capacity for oxidation of sulfur is quite widespread among bacteria and archaea, comprising phototrophs and chemolithoautotrophs. The SOX (sulfur-oxidation) system is a well-known sulfur oxidation pathway and is found in both photosynthetic and non-photosynthetic sulfur-oxidizing bacteria. Green sulfur bacteria and purple sulfur bacteria carry out anoxygenic photosynthesis with reduced sulfur compounds such as sulfide and elemental sulfur, as well as thiosulfate (in some species with the SOX system), as the electron donor for photoautotrophic growth. In some chemolithoautotrophic sulfur oxidizers (such as Thiobacillus denitrificans), it has been suggested that dissimilatory sulfur reduction enzymes operate in the reverse direction, forming a sulfur oxidation pathway from sulfite to APS and then to sulfate.

## Reactions
* Thiosulfate => Sulfate. Thiosulfate + 5 H2O + 8 Ferricytochrome c <=> 2 Sulfate + 8 Ferrocytochrome c + 10 H+ (R10151). Catalysed by sulfane dehydrogenase subunit SoxC: soxC (Strain318_001115).
* O-Succinyl-L-homoserine + Hydrogen sulfide => Succinate + L-Homocysteine. O-Succinyl-L-homoserine + Hydrogen sulfide <=> L-Homocysteine + Succinate (R01288, EC 2.5.1.-). Catalysed by O-succinylhomoserine sulfhydrylase: Strain318_000820.
* Thiosulfate => Sulfite. Thiosulfate + Cyanide ion <=> Sulfite + Thiocyanate (R01931, EC 2.8.1.1). Catalysed by thiosulfate/3-mercaptopyruvate sulfurtransferase: Strain318_000453.
